EMBL GEMs Mycobacterium longobardum DSM 45394: Amino Acid Metabolism
Organism: Mycobacterium longobardum DSM 45394
3 reactions and 5 genes.
The model file names no subsystems; reactions are grouped by the subsystem or pathway that their identifiers have in BiGG, VMH, KEGG or MetaCyc, so a group may be only a fragment of its pathway.

- L-Alanine + H2O + NAD+ -> H+ + NADH + Ammonium + Pyruvate in the cytosol. L-alanine dehydrogenase (EC 1.4.1.1), encoded by WP_085264790.1.
- Glyceraldehyde 3-phosphate + L-Glutamine + Alpha-D-Ribose 5-phosphate -> L-Glutamate + H+ + 3 H2O + Phosphate + Pyridoxal 5'-phosphate in the cytosol. Pyridoxal-5-phosphate synthase, encoded by WP_085263707.1 and WP_085263713.1.
- N2-Acetyl-L-ornithine + L-Glutamate <-> N-Acetyl-L-glutamate + Ornithine in the cytosol. Ornithine transacetylase (EC 2.3.1.35), encoded by WP_085265240.1 or WP_085265556.1.

Genes: WP_085264790.1, WP_085265240.1, WP_085265556.1, WP_085263707.1, WP_085263713.1